Organism: Capsella grandiflora
Source: PlantRegMap
Method: promoter motif matches that lie in conserved elements or pass the FunTFBS conservation filter

Targets with a functional binding site (FunTFBS) (315):
Cagra.2098s0063, Cagra.0248s0118, Cagra.1968s0127, Cagra.1365s0113, Cagra.0664s0084, Cagra.1961s0013, Cagra.3631s0017, Cagra.0608s0014, Cagra.4031s0044, Cagra.1226s0092, Cagra.2495s0019, Cagra.10304s0010, Cagra.1517s0041, Cagra.7352s0013, Cagra.0995s0002, Cagra.7526s0029, Cagra.0568s0004, Cagra.0796s0023, Cagra.1637s0004, Cagra.11546s0004, Cagra.0551s0051, Cagra.0050s0084, Cagra.6845s0021, Cagra.23907s0005, Cagra.9490s0012,
Cagra.6133s0030, Cagra.0495s0028, Cagra.20943s0007, Cagra.2337s0002, Cagra.4395s0196, Cagra.3126s0011, Cagra.2350s0032, Cagra.0569s0016, Cagra.0796s0010, Cagra.6034s0004, Cagra.0613s0008, Cagra.0084s0038, Cagra.1626s0016, Cagra.4396s0053, Cagra.0946s0009, Cagra.2240s0021, Cagra.2848s0081, Cagra.0613s0009, Cagra.0698s0029, Cagra.0917s0057, Cagra.10277s0002, Cagra.0891s0056, Cagra.0402s0004, Cagra.0897s0015, Cagra.0628s0005,
Cagra.0096s0040, Cagra.2625s0004, Cagra.0133s0115, Cagra.1365s0002, Cagra.6254s0009, Cagra.1508s0108, Cagra.0834s0011, Cagra.2519s0050, Cagra.2489s0008, Cagra.1305s0022, Cagra.0812s0030, Cagra.2897s0008, Cagra.1777s0008, Cagra.0288s0002, Cagra.11220s0009, Cagra.0891s0041, Cagra.2519s0018, Cagra.0568s0003, Cagra.0255s0031, Cagra.1383s0007, Cagra.2175s0032, Cagra.1120s0003, Cagra.1629s0033, Cagra.2331s0002, Cagra.0133s0077,
Cagra.8346s0005, Cagra.0487s0015, Cagra.4553s0022, Cagra.0086s0045, Cagra.3262s0002, Cagra.0084s0039, Cagra.0596s0022, Cagra.1043s0029, Cagra.0050s0075, Cagra.1225s0032, Cagra.9490s0011, Cagra.0288s0007, Cagra.0716s0071, Cagra.9017s0005, Cagra.0056s0003, Cagra.1626s0008, Cagra.1696s0038, Cagra.20869s0004, Cagra.1655s0056, Cagra.4845s0007, Cagra.1629s0013, Cagra.1731s0003, Cagra.0062s0040, Cagra.1960s0008, Cagra.0248s0025,
Cagra.0946s0001, Cagra.6767s0002, Cagra.0753s0043, Cagra.4326s0007, Cagra.1772s0013, Cagra.0255s0024, Cagra.8563s0002, Cagra.0004s0015, Cagra.8372s0007, Cagra.0179s0041, Cagra.0133s0029, Cagra.8632s0012, Cagra.0255s0032, Cagra.3501s0138, Cagra.0897s0016, Cagra.4395s0212, Cagra.3807s0015, Cagra.3166s0032, Cagra.0698s0022, Cagra.22718s0001, Cagra.4326s0006, Cagra.1681s0003, Cagra.4395s0213, Cagra.3166s0049, Cagra.0288s0009,
Cagra.8477s0014, Cagra.1148s0010, Cagra.2641s0009, Cagra.0096s0028, Cagra.6946s0001, Cagra.1508s0064, Cagra.1777s0037, Cagra.2494s0012, Cagra.0812s0002, Cagra.2098s0076, Cagra.1655s0028, Cagra.1508s0154, Cagra.3501s0102, Cagra.11552s0002, Cagra.0334s0009, Cagra.7623s0002, Cagra.1085s0025, Cagra.2692s0024, Cagra.0483s0050, Cagra.1671s0318, Cagra.2248s0017, Cagra.4909s0032, Cagra.0050s0074, Cagra.3745s0010, Cagra.3641s0008,
Cagra.0884s0014, Cagra.0684s0012, Cagra.2524s0003, Cagra.1619s0002, Cagra.0682s0004, Cagra.5525s0001, Cagra.1085s0024, Cagra.1822s0059, Cagra.8004s0002, Cagra.0086s0062, Cagra.2350s0031, Cagra.10427s0033, Cagra.3501s0034, Cagra.2350s0033, Cagra.0202s0037, Cagra.0812s0025, Cagra.0239s0032, Cagra.3285s0016, Cagra.6777s0027, Cagra.3957s0012, Cagra.0147s0042, Cagra.0096s0089, Cagra.4329s0005, Cagra.18223s0002, Cagra.3166s0011,
Cagra.1013s0006, Cagra.5070s0003, Cagra.3517s0004, Cagra.0248s0033, Cagra.1317s0027, Cagra.1194s0025, Cagra.1504s0005, Cagra.0086s0006, Cagra.0338s0018, Cagra.5476s0004, Cagra.2369s0003, Cagra.0086s0035, Cagra.0612s0005, Cagra.4243s0014, Cagra.3821s0003, Cagra.0664s0019, Cagra.8367s0003, Cagra.0316s0072, Cagra.1637s0003, Cagra.4553s0020, Cagra.6414s0002, Cagra.1642s0087, Cagra.3467s0001, Cagra.5742s0017, Cagra.0288s0010,
Cagra.1968s0092, Cagra.1725s0009, Cagra.1216s0013, Cagra.4237s0017, Cagra.0239s0052, Cagra.1013s0005, Cagra.3418s0004, Cagra.7526s0025, Cagra.0434s0045, Cagra.2625s0008, Cagra.13768s0014, Cagra.1365s0040, Cagra.2539s0002, Cagra.1655s0045, Cagra.0342s0045, Cagra.0255s0039, Cagra.0448s0005, Cagra.0605s0047, Cagra.1194s0033, Cagra.1194s0068, Cagra.0612s0017, Cagra.3271s0006, Cagra.0551s0046, Cagra.6777s0024, Cagra.6942s0028,
Cagra.1917s0006, Cagra.1873s0006, Cagra.3641s0009, Cagra.1157s0029, Cagra.0716s0034, Cagra.0542s0035, Cagra.4395s0063, Cagra.3217s0013, Cagra.1504s0069, Cagra.0917s0058, Cagra.4237s0016, Cagra.4195s0007, Cagra.1725s0131, Cagra.1262s0009, Cagra.1150s0013, Cagra.2240s0009, Cagra.4845s0011, Cagra.6845s0045, Cagra.6942s0015, Cagra.10304s0011, Cagra.1226s0045, Cagra.1671s0354, Cagra.0964s0008, Cagra.0618s0001, Cagra.0301s0017,
Cagra.1036s0027, Cagra.4408s0005, Cagra.0876s0023, Cagra.0487s0016, Cagra.1036s0072, Cagra.0917s0024, Cagra.1822s0041, Cagra.0878s0016, Cagra.2524s0004, Cagra.0248s0119, Cagra.2968s0003, Cagra.1261s0001, Cagra.4290s0019, Cagra.1504s0068, Cagra.2350s0040, Cagra.0824s0060, Cagra.15036s0041, Cagra.1626s0015, Cagra.0228s0017, Cagra.0228s0008, Cagra.0288s0006, Cagra.2584s0003, Cagra.1968s0116, Cagra.10290s0001, Cagra.1264s0013,
Cagra.1714s0008, Cagra.3356s0011, Cagra.0605s0060, Cagra.1757s0017, Cagra.1917s0021, Cagra.0578s0077, Cagra.0736s0008, Cagra.1891s0003, Cagra.4195s0005, Cagra.3756s0007, Cagra.0844s0049, Cagra.0380s0079, Cagra.1968s0115, Cagra.1549s0003, Cagra.0701s0030, Cagra.0796s0011, Cagra.1655s0003, Cagra.4894s0004, Cagra.4395s0059, Cagra.7526s0026, Cagra.0342s0038, Cagra.0664s0018, Cagra.8287s0003, Cagra.5476s0005, Cagra.0380s0042,
Cagra.0083s0005, Cagra.0096s0090, Cagra.5414s0044, Cagra.0541s0003, Cagra.4170s0002, Cagra.0056s0004, Cagra.1626s0057, Cagra.4003s0022, Cagra.0567s0015, Cagra.0698s0021, Cagra.2306s0018, Cagra.1671s0051, Cagra.1305s0025, Cagra.2848s0041, Cagra.1681s0002

Targets with a motif in a conserved element (1057):
Cagra.0004s0027, Cagra.1772s0017, Cagra.1822s0005, Cagra.0179s0002, Cagra.1695s0001, Cagra.6943s0013, Cagra.4610s0006, Cagra.1361s0067, Cagra.9616s0001, Cagra.0404s0013, Cagra.1562s0034, Cagra.0069s0004, Cagra.1742s0030, Cagra.5131s0005, Cagra.0342s0011, Cagra.0917s0017, Cagra.9490s0017, Cagra.0698s0016, Cagra.5575s0005, Cagra.2460s0050, Cagra.13611s0001, Cagra.0239s0026, Cagra.12501s0002, Cagra.0917s0069, Cagra.0876s0029,
Cagra.0824s0044, Cagra.3568s0001, Cagra.0596s0062, Cagra.0239s0022, Cagra.4849s0009, Cagra.0114s0001, Cagra.2629s0004, Cagra.2240s0022, Cagra.1961s0092, Cagra.0134s0016, Cagra.0568s0125, Cagra.0594s0010, Cagra.0248s0032, Cagra.2471s0038, Cagra.0959s0008, Cagra.2236s0041, Cagra.1074s0002, Cagra.0133s0121, Cagra.3957s0002, Cagra.0084s0087, Cagra.0799s0094, Cagra.4553s0018, Cagra.0268s0022, Cagra.0925s0014, Cagra.6254s0012,
Cagra.1629s0073, Cagra.1629s0085, Cagra.4153s0009, Cagra.1372s0012, Cagra.1062s0042, Cagra.0917s0016, Cagra.0824s0051, Cagra.0917s0074, Cagra.1365s0069, Cagra.3356s0076, Cagra.1393s0003, Cagra.1194s0074, Cagra.0716s0066, Cagra.0216s0010, Cagra.0430s0044, Cagra.9785s0004, Cagra.0259s0013, Cagra.3132s0012, Cagra.3519s0009, Cagra.2515s0033, Cagra.4093s0013, Cagra.2145s0001, Cagra.4824s0003, Cagra.9536s0002, Cagra.2564s0012,
Cagra.6170s0005, Cagra.3325s0009, Cagra.0096s0007, Cagra.1725s0054, Cagra.1209s0001, Cagra.4348s0012, Cagra.1725s0088, Cagra.1398s0010, Cagra.1671s0353, Cagra.2230s0006, Cagra.4497s0007, Cagra.2093s0007, Cagra.1195s0019, Cagra.0686s0054, Cagra.1561s0004, Cagra.1415s0007, Cagra.0839s0007, Cagra.4237s0018, Cagra.2350s0090, Cagra.4395s0029, Cagra.2991s0009, Cagra.2961s0034, Cagra.0001s0019, Cagra.1626s0003, Cagra.1504s0022,
Cagra.1757s0006, Cagra.2026s0019, Cagra.9566s0006, Cagra.1390s0008, Cagra.0799s0095, Cagra.1642s0029, Cagra.5249s0004, Cagra.3501s0012, Cagra.1317s0022, Cagra.0605s0107, Cagra.4395s0106, Cagra.2951s0001, Cagra.0751s0023, Cagra.2238s0073, Cagra.5323s0008, Cagra.1301s0004, Cagra.3598s0011, Cagra.0851s0003, Cagra.2007s0052, Cagra.4739s0010, Cagra.5641s0053, Cagra.1632s0035, Cagra.0179s0003, Cagra.2897s0022, Cagra.1822s0091,
Cagra.3527s0020, Cagra.1671s0082, Cagra.0897s0033, Cagra.0888s0019, Cagra.2515s0069, Cagra.1361s0009, Cagra.1696s0056, Cagra.0154s0018, Cagra.13389s0013, Cagra.1642s0085, Cagra.0094s0028, Cagra.1671s0266, Cagra.0799s0006, Cagra.2236s0006, Cagra.0645s0025, Cagra.0906s0026, Cagra.1383s0005, Cagra.0244s0007, Cagra.1517s0040, Cagra.0248s0073, Cagra.3198s0002, Cagra.2848s0042, Cagra.0154s0025, Cagra.4894s0019, Cagra.1658s0001,
Cagra.5742s0007, Cagra.14303s0002, Cagra.1659s0004, Cagra.4714s0005, Cagra.0084s0054, Cagra.2515s0057, Cagra.4909s0038, Cagra.3285s0006, Cagra.1033s0004, Cagra.20893s0008, Cagra.16217s0001, Cagra.3517s0008, Cagra.1822s0006, Cagra.13768s0008, Cagra.2776s0005, Cagra.2566s0005, Cagra.6677s0003, Cagra.10221s0024, Cagra.10427s0001, Cagra.13056s0008, Cagra.1393s0001, Cagra.0381s0011, Cagra.2641s0008, Cagra.2776s0006, Cagra.9801s0022,
Cagra.1960s0005, Cagra.0917s0070, Cagra.0846s0008, Cagra.1725s0059, Cagra.2007s0053, Cagra.2471s0024, Cagra.0853s0004, Cagra.3782s0003, Cagra.5163s0007, Cagra.1822s0019, Cagra.0959s0001, Cagra.3356s0002, Cagra.2471s0039, Cagra.0338s0025, Cagra.0268s0024, Cagra.4006s0020, Cagra.1317s0061, Cagra.1822s0069, Cagra.2961s0016, Cagra.0248s0041, Cagra.0568s0119, Cagra.2641s0016, Cagra.16435s0016, Cagra.5133s0003, Cagra.2515s0039,
Cagra.9598s0001, Cagra.0891s0095, Cagra.1671s0202, Cagra.1398s0006, Cagra.0062s0041, Cagra.4395s0171, Cagra.0551s0064, Cagra.1968s0057, Cagra.2848s0063, Cagra.2238s0075, Cagra.2350s0020, Cagra.4082s0011, Cagra.8632s0011, Cagra.9490s0018, Cagra.0380s0027, Cagra.10846s0003, Cagra.2515s0056, Cagra.1561s0006, Cagra.5070s0008, Cagra.0068s0005, Cagra.0824s0015, Cagra.2381s0003, Cagra.0906s0013, Cagra.6624s0022, Cagra.13578s0001,
Cagra.6400s0007, Cagra.0917s0031, Cagra.7234s0003, Cagra.3517s0035, Cagra.0568s0202, Cagra.3527s0050, Cagra.3356s0001, Cagra.0154s0037, Cagra.0007s0034, Cagra.2622s0052, Cagra.7079s0005, Cagra.0202s0008, Cagra.4396s0017, Cagra.1194s0009, Cagra.2418s0006, Cagra.2240s0034, Cagra.1504s0050, Cagra.0605s0080, Cagra.0216s0017, Cagra.0263s0018, Cagra.1626s0004, Cagra.1884s0012, Cagra.0056s0026, Cagra.1062s0010, Cagra.0259s0005,
Cagra.0891s0083, Cagra.0612s0076, Cagra.9801s0002, Cagra.7079s0002, Cagra.0316s0064, Cagra.4978s0002, Cagra.1695s0016, Cagra.0666s0042, Cagra.0946s0004, Cagra.0796s0009, Cagra.1535s0005, Cagra.1707s0012, Cagra.1393s0002, Cagra.16111s0010, Cagra.1696s0031, Cagra.2314s0002, Cagra.0537s0025, Cagra.0316s0007, Cagra.2098s0022, Cagra.2438s0031, Cagra.1508s0025, Cagra.0917s0038, Cagra.2171s0014, Cagra.10445s0012, Cagra.5059s0002,
Cagra.0483s0012, Cagra.0096s0080, Cagra.4835s0002, Cagra.0914s0018, Cagra.24049s0005, Cagra.0569s0015, Cagra.1085s0056, Cagra.1642s0004, Cagra.1945s0003, Cagra.0925s0018, Cagra.1981s0014, Cagra.6942s0044, Cagra.5588s0012, Cagra.2641s0018, Cagra.3706s0003, Cagra.0050s0027, Cagra.0084s0041, Cagra.1329s0004, Cagra.2481s0004, Cagra.0147s0020, Cagra.0802s0002, Cagra.4006s0012, Cagra.3519s0023, Cagra.1076s0001, Cagra.2007s0049,
Cagra.0568s0112, Cagra.0268s0020, Cagra.6160s0025, Cagra.2637s0004, Cagra.3501s0043, Cagra.1383s0027, Cagra.6624s0028, Cagra.0917s0037, Cagra.2306s0006, Cagra.12686s0005, Cagra.0891s0084, Cagra.0568s0049, Cagra.0228s0034, Cagra.0239s0045, Cagra.0114s0031, Cagra.13768s0016, Cagra.1225s0025, Cagra.0210s0006, Cagra.4006s0013, Cagra.0993s0008, Cagra.11305s0001, Cagra.4395s0127, Cagra.3706s0004, Cagra.2625s0022, Cagra.0897s0071,
Cagra.3527s0031, Cagra.0596s0060, Cagra.7526s0024, Cagra.1681s0037, Cagra.1365s0012, Cagra.4235s0006, Cagra.1398s0043, Cagra.1226s0043, Cagra.3960s0007, Cagra.0701s0018, Cagra.0846s0009, Cagra.1752s0002, Cagra.0084s0001, Cagra.0133s0091, Cagra.0568s0123, Cagra.0050s0021, Cagra.6254s0025, Cagra.0301s0086, Cagra.0263s0007, Cagra.0612s0084, Cagra.1822s0079, Cagra.0605s0026, Cagra.0799s0007, Cagra.0537s0024, Cagra.1043s0017,
Cagra.15822s0009, Cagra.3467s0012, Cagra.2515s0052, Cagra.0410s0010, Cagra.3807s0042, Cagra.0712s0017, Cagra.6133s0012, Cagra.21650s0004, Cagra.1372s0032, Cagra.3060s0001, Cagra.7393s0015, Cagra.2641s0011, Cagra.3519s0033, Cagra.6152s0004, Cagra.1517s0033, Cagra.1822s0037, Cagra.24049s0006, Cagra.0316s0081, Cagra.1671s0205, Cagra.1671s0083, Cagra.15036s0012, Cagra.20893s0007, Cagra.4686s0018, Cagra.21102s0002, Cagra.1508s0052,
Cagra.0566s0016, Cagra.1725s0008, Cagra.9017s0004, Cagra.2848s0088, Cagra.2625s0005, Cagra.0578s0002, Cagra.0418s0023, Cagra.0682s0001, Cagra.1004s0009, Cagra.1036s0057, Cagra.12206s0002, Cagra.9217s0016, Cagra.0834s0043, Cagra.1226s0105, Cagra.0196s0007, Cagra.1642s0012, Cagra.1670s0024, Cagra.6160s0008, Cagra.0154s0027, Cagra.9801s0014, Cagra.0334s0020, Cagra.0349s0001, Cagra.0483s0064, Cagra.2381s0004, Cagra.3467s0005,
Cagra.9490s0007, Cagra.0605s0068, Cagra.3373s0029, Cagra.0265s0003, Cagra.4845s0008, Cagra.3418s0008, Cagra.0248s0121, Cagra.0612s0083, Cagra.1569s0016, Cagra.3501s0099, Cagra.1451s0004, Cagra.0228s0027, Cagra.0096s0077, Cagra.2516s0012, Cagra.4686s0005, Cagra.3501s0071, Cagra.0248s0096, Cagra.1671s0064, Cagra.0666s0025, Cagra.1961s0036, Cagra.1372s0033, Cagra.11017s0002, Cagra.1131s0016, Cagra.3501s0136, Cagra.3954s0027,
Cagra.4222s0006, Cagra.1968s0042, Cagra.1078s0020, Cagra.0007s0068, Cagra.0914s0001, Cagra.21102s0004, Cagra.2991s0059, Cagra.3954s0024, Cagra.10726s0018, Cagra.1671s0054, Cagra.7529s0003, Cagra.10291s0002, Cagra.0629s0014, Cagra.1561s0046, Cagra.3501s0031, Cagra.2515s0023, Cagra.0932s0003, Cagra.0551s0060, Cagra.0268s0017, Cagra.1517s0028, Cagra.6160s0036, Cagra.6942s0013, Cagra.3793s0002, Cagra.3598s0008, Cagra.3392s0001,
Cagra.1655s0006, Cagra.1945s0004, Cagra.0402s0072, Cagra.1383s0010, Cagra.1504s0030, Cagra.1517s0029, Cagra.9128s0006, Cagra.6254s0008, Cagra.2418s0024, Cagra.4082s0032, Cagra.21079s0002, Cagra.1822s0062, Cagra.0216s0011, Cagra.1261s0024, Cagra.4082s0031, Cagra.1562s0036, Cagra.0925s0064, Cagra.0712s0001, Cagra.0417s0007, Cagra.1131s0005, Cagra.0568s0224, Cagra.0133s0007, Cagra.0664s0006, Cagra.0430s0056, Cagra.6254s0003,
Cagra.0255s0010, Cagra.0007s0095, Cagra.0050s0128, Cagra.1671s0059, Cagra.0239s0015, Cagra.3373s0051, Cagra.8632s0003, Cagra.1189s0044, Cagra.2346s0005, Cagra.4395s0105, Cagra.1317s0002, Cagra.4396s0054, Cagra.1085s0057, Cagra.1671s0203, Cagra.11598s0009, Cagra.1671s0316, Cagra.4003s0007, Cagra.1383s0085, Cagra.1195s0020, Cagra.4694s0013, Cagra.0050s0114, Cagra.0860s0024, Cagra.0084s0088, Cagra.0605s0079, Cagra.0891s0082,
Cagra.0342s0050, Cagra.1504s0070, Cagra.8005s0017, Cagra.2637s0021, Cagra.13389s0015, Cagra.0824s0045, Cagra.2240s0046, Cagra.1681s0031, Cagra.0334s0031, Cagra.1361s0024, Cagra.5118s0017, Cagra.0568s0023, Cagra.2481s0007, Cagra.0316s0075, Cagra.0483s0065, Cagra.1508s0090, Cagra.0133s0034, Cagra.25917s0014, Cagra.3527s0035, Cagra.0622s0009, Cagra.0434s0057, Cagra.4153s0010, Cagra.1062s0025, Cagra.3775s0003, Cagra.0712s0024,
Cagra.1383s0011, Cagra.5222s0005, Cagra.4909s0026, Cagra.0053s0008, Cagra.4273s0011, Cagra.10427s0003, Cagra.6170s0013, Cagra.6160s0037, Cagra.2175s0043, Cagra.1960s0009, Cagra.0664s0025, Cagra.0925s0007, Cagra.0844s0041, Cagra.0086s0026, Cagra.6372s0012, Cagra.3501s0122, Cagra.1968s0062, Cagra.0666s0029, Cagra.0205s0001, Cagra.0891s0081, Cagra.0380s0030, Cagra.1372s0004, Cagra.1415s0008, Cagra.5770s0008, Cagra.2171s0005,
Cagra.13424s0003, Cagra.3675s0011, Cagra.2438s0013, Cagra.4395s0165, Cagra.0228s0011, Cagra.10840s0003, Cagra.0664s0002, Cagra.8559s0001, Cagra.4845s0009, Cagra.8024s0010, Cagra.1398s0029, Cagra.5742s0006, Cagra.3418s0005, Cagra.21227s0001, Cagra.13056s0010, Cagra.0448s0030, Cagra.0389s0001, Cagra.0878s0004, Cagra.1968s0128, Cagra.9501s0009, Cagra.0205s0002, Cagra.2236s0017, Cagra.0594s0009, Cagra.0050s0127, Cagra.0824s0028,
Cagra.10840s0006, Cagra.2941s0001, Cagra.0534s0048, Cagra.7286s0010, Cagra.0666s0024, Cagra.2991s0011, Cagra.1655s0025, Cagra.24395s0002, Cagra.1995s0006, Cagra.1393s0007, Cagra.15036s0034, Cagra.9128s0003, Cagra.0664s0083, Cagra.2776s0004, Cagra.1085s0046, Cagra.0430s0057, Cagra.7865s0015, Cagra.8164s0004, Cagra.1269s0004, Cagra.5414s0024, Cagra.3356s0047, Cagra.0578s0046, Cagra.2151s0007, Cagra.3519s0010, Cagra.0068s0010,
Cagra.2848s0090, Cagra.2117s0005, Cagra.1508s0051, Cagra.1597s0019, Cagra.0753s0003, Cagra.0228s0016, Cagra.9801s0010, Cagra.2471s0055, Cagra.0542s0010, Cagra.13489s0001, Cagra.0381s0004, Cagra.0751s0012, Cagra.0917s0072, Cagra.4909s0001, Cagra.0566s0011, Cagra.3501s0032, Cagra.0568s0124, Cagra.0568s0203, Cagra.0751s0007, Cagra.7352s0009, Cagra.0569s0014, Cagra.15036s0055, Cagra.1504s0042, Cagra.8967s0011, Cagra.1681s0042,
Cagra.4440s0005, Cagra.15322s0009, Cagra.2097s0002, Cagra.0430s0021, Cagra.4031s0019, Cagra.3957s0001, Cagra.2171s0015, Cagra.11216s0008, Cagra.15822s0003, Cagra.0380s0047, Cagra.0007s0036, Cagra.5641s0047, Cagra.0114s0069, Cagra.1645s0004, Cagra.4003s0030, Cagra.2261s0010, Cagra.1725s0130, Cagra.1336s0009, Cagra.0216s0045, Cagra.1671s0058, Cagra.2515s0053, Cagra.0551s0050, Cagra.0891s0007, Cagra.12686s0002, Cagra.4290s0018,
Cagra.5118s0033, Cagra.2364s0001, Cagra.0248s0044, Cagra.0568s0177, Cagra.5341s0005, Cagra.0133s0058, Cagra.2991s0029, Cagra.0897s0082, Cagra.0193s0004, Cagra.0605s0005, Cagra.9908s0003, Cagra.0352s0030, Cagra.0026s0058, Cagra.4348s0006, Cagra.3418s0006, Cagra.0897s0073, Cagra.1264s0012, Cagra.0824s0049, Cagra.1695s0026, Cagra.0447s0013, Cagra.6263s0007, Cagra.0686s0064, Cagra.1968s0030, Cagra.3706s0006, Cagra.0608s0003,
Cagra.1961s0031, Cagra.7242s0007, Cagra.1085s0011, Cagra.0596s0001, Cagra.5414s0010, Cagra.0812s0004, Cagra.1249s0010, Cagra.3356s0077, Cagra.15158s0002, Cagra.3514s0001, Cagra.1981s0037, Cagra.3517s0022, Cagra.3568s0002, Cagra.3519s0022, Cagra.2997s0002, Cagra.0193s0003, Cagra.0691s0003, Cagra.0248s0075, Cagra.2236s0028, Cagra.0844s0030, Cagra.0495s0044, Cagra.2418s0019, Cagra.10427s0019, Cagra.4237s0010, Cagra.0380s0009,
Cagra.0691s0006, Cagra.0897s0046, Cagra.2117s0027, Cagra.0575s0004, Cagra.0568s0011, Cagra.0993s0077, Cagra.1504s0009, Cagra.21986s0008, Cagra.5476s0007, Cagra.2515s0048, Cagra.1226s0018, Cagra.0444s0001, Cagra.3598s0017, Cagra.1383s0069, Cagra.15822s0013, Cagra.23907s0011, Cagra.0568s0077, Cagra.14503s0008, Cagra.8111s0004, Cagra.2306s0007, Cagra.1225s0021, Cagra.0342s0010, Cagra.15822s0010, Cagra.0090s0023, Cagra.0666s0030,
Cagra.3517s0013, Cagra.5118s0034, Cagra.1264s0007, Cagra.16111s0008, Cagra.0698s0010, Cagra.7055s0010, Cagra.7865s0011, Cagra.1508s0158, Cagra.3467s0040, Cagra.4153s0014, Cagra.0922s0002, Cagra.0891s0019, Cagra.1036s0058, Cagra.2519s0055, Cagra.1398s0044, Cagra.2471s0020, Cagra.0993s0095, Cagra.0926s0103, Cagra.0380s0008, Cagra.0839s0006, Cagra.0434s0064, Cagra.3598s0010, Cagra.2236s0005, Cagra.1390s0001, Cagra.1655s0024,
Cagra.4845s0002, Cagra.10221s0002, Cagra.2236s0040, Cagra.1725s0076, Cagra.13574s0001, Cagra.0050s0039, Cagra.0807s0029, Cagra.2026s0008, Cagra.1013s0010, Cagra.8551s0006, Cagra.0925s0046, Cagra.0891s0089, Cagra.0349s0002, Cagra.1629s0021, Cagra.2438s0030, Cagra.2179s0036, Cagra.5641s0006, Cagra.0807s0005, Cagra.0114s0010, Cagra.1232s0009, Cagra.0876s0039, Cagra.1681s0059, Cagra.0007s0063, Cagra.2252s0010, Cagra.1629s0036,
Cagra.1725s0133, Cagra.2350s0110, Cagra.0495s0061, Cagra.0844s0047, Cagra.0824s0114, Cagra.2236s0046, Cagra.5961s0001, Cagra.0342s0005, Cagra.1317s0074, Cagra.2007s0048, Cagra.0133s0110, Cagra.1361s0056, Cagra.7286s0011, Cagra.3517s0052, Cagra.0316s0069, Cagra.0897s0019, Cagra.2252s0001, Cagra.1504s0052, Cagra.0568s0116, Cagra.1850s0039, Cagra.0922s0005, Cagra.1336s0023, Cagra.16435s0006, Cagra.6054s0003, Cagra.2145s0002,
Cagra.7623s0001, Cagra.2418s0030, Cagra.3957s0023, Cagra.25917s0011, Cagra.0666s0017, Cagra.0133s0022, Cagra.0179s0044, Cagra.0891s0042, Cagra.4396s0016, Cagra.0096s0034, Cagra.0897s0062, Cagra.0114s0028, Cagra.0562s0055, Cagra.0179s0040, Cagra.0952s0008, Cagra.2346s0018, Cagra.4894s0008, Cagra.0612s0018, Cagra.4031s0010, Cagra.1838s0036, Cagra.1504s0043, Cagra.3782s0005, Cagra.0167s0012, Cagra.2350s0086, Cagra.0114s0078,
Cagra.2175s0033, Cagra.0897s0047, Cagra.7974s0002, Cagra.0277s0019, Cagra.16771s0003, Cagra.0228s0010, Cagra.1036s0071, Cagra.16630s0004, Cagra.2315s0004, Cagra.0605s0006, Cagra.6748s0005, Cagra.1981s0034, Cagra.4153s0012, Cagra.4273s0001, Cagra.0133s0050, Cagra.0993s0111, Cagra.1508s0079, Cagra.2387s0008, Cagra.0003s0009, Cagra.0844s0006, Cagra.6594s0021, Cagra.0448s0020, Cagra.1961s0057, Cagra.3395s0002, Cagra.0147s0010,
Cagra.10840s0018, Cagra.2494s0004, Cagra.6133s0013, Cagra.2315s0009, Cagra.2471s0013, Cagra.1508s0078, Cagra.1508s0056, Cagra.0698s0023, Cagra.1777s0011, Cagra.0799s0005, Cagra.1561s0044, Cagra.6160s0007, Cagra.0824s0023, Cagra.1036s0023, Cagra.0434s0034, Cagra.6251s0003, Cagra.2622s0001, Cagra.1131s0006, Cagra.0562s0052, Cagra.0402s0022, Cagra.1822s0080, Cagra.4395s0169, Cagra.0301s0027, Cagra.0690s0037, Cagra.1725s0113,
Cagra.0133s0068, Cagra.26283s0001, Cagra.0110s0013, Cagra.1365s0001, Cagra.9536s0013, Cagra.6011s0011, Cagra.1043s0012, Cagra.9490s0014, Cagra.0133s0047, Cagra.2306s0011, Cagra.0542s0058, Cagra.0876s0015, Cagra.0664s0048, Cagra.0114s0056, Cagra.1549s0005, Cagra.1664s0001, Cagra.9598s0004, Cagra.1508s0065, Cagra.1742s0041, Cagra.0434s0053, Cagra.1365s0028, Cagra.3060s0002, Cagra.1157s0007, Cagra.1655s0061, Cagra.0926s0050,
Cagra.0342s0003, Cagra.2564s0022, Cagra.0050s0110, Cagra.0993s0014, Cagra.0062s0007, Cagra.2516s0027, Cagra.2238s0100, Cagra.0483s0032, Cagra.1036s0070, Cagra.0205s0007, Cagra.6362s0001, Cagra.1415s0005, Cagra.21650s0003, Cagra.3954s0020, Cagra.0812s0005, Cagra.23907s0012, Cagra.2117s0065, Cagra.1981s0011, Cagra.2240s0023, Cagra.8922s0003, Cagra.0605s0106, Cagra.0926s0038, Cagra.3519s0032, Cagra.1211s0001, Cagra.2515s0040,
Cagra.3356s0068, Cagra.1085s0015, Cagra.3356s0067, Cagra.1201s0002, Cagra.0897s0069, Cagra.4395s0030, Cagra.0666s0019, Cagra.1226s0060, Cagra.1225s0022, Cagra.0917s0055, Cagra.1269s0002, Cagra.3957s0003, Cagra.6254s0017, Cagra.4694s0004, Cagra.1080s0010, Cagra.0568s0105, Cagra.1838s0025, Cagra.15036s0044, Cagra.0007s0032, Cagra.2418s0028, Cagra.5414s0027, Cagra.4243s0019, Cagra.4031s0036, Cagra.1062s0047, Cagra.0495s0024,
Cagra.4456s0008, Cagra.0834s0006, Cagra.1255s0004, Cagra.3356s0046, Cagra.0664s0026, Cagra.0096s0062, Cagra.1268s0004, Cagra.1671s0296, Cagra.8632s0002, Cagra.4734s0001, Cagra.0133s0042, Cagra.0086s0011, Cagra.1062s0023, Cagra.0753s0035, Cagra.0448s0009, Cagra.1632s0019, Cagra.0612s0070, Cagra.4227s0002, Cagra.2098s0011, Cagra.3527s0068, Cagra.3343s0004, Cagra.0007s0054, Cagra.0897s0020, Cagra.0917s0075, Cagra.2231s0013,
Cagra.0534s0046, Cagra.0716s0013, Cagra.3418s0007, Cagra.3501s0067, Cagra.1681s0051, Cagra.13170s0009, Cagra.9785s0006, Cagra.15036s0058, Cagra.1535s0014, Cagra.2460s0048, Cagra.0917s0019, Cagra.2306s0031, Cagra.1995s0008, Cagra.6133s0021, Cagra.0612s0069, Cagra.13960s0005, Cagra.1305s0012, Cagra.7234s0004, Cagra.0248s0105, Cagra.0799s0080, Cagra.5641s0011, Cagra.1873s0010, Cagra.0062s0028, Cagra.6942s0004, Cagra.0891s0018,
Cagra.1013s0001, Cagra.1671s0166, Cagra.1508s0103, Cagra.0147s0021, Cagra.0495s0039, Cagra.6254s0013, Cagra.0596s0028, Cagra.0993s0096, Cagra.0664s0071, Cagra.2238s0055, Cagra.4354s0006, Cagra.3527s0004, Cagra.1136s0010, Cagra.2637s0008, Cagra.0537s0018, Cagra.10221s0015, Cagra.1398s0045, Cagra.1561s0043, Cagra.3501s0010, Cagra.0664s0021, Cagra.8024s0008, Cagra.5013s0009, Cagra.6594s0008, Cagra.0906s0015, Cagra.0909s0005,
Cagra.2026s0020, Cagra.1561s0003, Cagra.0666s0040, Cagra.0334s0030, Cagra.1884s0011, Cagra.1953s0001, Cagra.1655s0023, Cagra.4396s0044, Cagra.0062s0010, Cagra.0248s0024, Cagra.0698s0009, Cagra.1097s0008, Cagra.0133s0085, Cagra.7526s0020, Cagra.1085s0071, Cagra.0050s0009, Cagra.2495s0017, Cagra.0068s0011, Cagra.0664s0077, Cagra.4694s0010, Cagra.4396s0072, Cagra.0645s0015, Cagra.0686s0017, Cagra.6170s0018, Cagra.1508s0091,
Cagra.2519s0027, Cagra.5414s0049, Cagra.0824s0076, Cagra.2774s0014, Cagra.0567s0011, Cagra.8632s0013, Cagra.4031s0027

Regulon: Cagra.5118s0045 targets
